A KEGG organism pathway
Organism: Mycobacterium basiliense (Prokaryotes > Bacteria > Actinomycetota > Mycobacterium)
Derived from the reference map by orthology, which does not show that the pathway is active here.

Reactions:
* 5-Fluoromuconolactone => 2-Maleylacetate. 5-Fluoromuconolactone + H2O <=> 2-Maleylacetate + Hydrofluoric acid (R08120, EC 3.1.1.45). Catalysed by carboxymethylenebutenolidase: clcD_1 (MB901379_01773), clcD_2 (MB901379_02814), MB901379_03168, MB901379_03267.
* 4-Fluoromuconolactone => 2-Maleylacetate. 4-Fluoromuconolactone + H2O <=> 2-Maleylacetate + Hydrofluoric acid (R08121, EC 3.1.1.45). Catalysed by carboxymethylenebutenolidase: clcD_1, clcD_2, MB901379_03168, MB901379_03267.

The pathway described above: Fluorobenzoate degradation - Mycobacterium basiliense
KEGG pathway mbai00364
Class: Metabolism > Xenobiotics biodegradation and metabolism
